Organism: Kitasatospora setae KM-6054. Proteins placed by automatic annotation (unreviewed entries).

Sub-pathway: (S)-ureidoglycolate from allantoate (aminidohydrolase route)
Step 1 of 1: allantoicase (EC 3.5.3.4). Genes: alc (KSE_63460, E4N1S0)
  allantoate + H2O = (S)-ureidoglycolate + urea [RHEA:11016]

Pathway: (S)-allantoin degradation (nitrogen metabolism) in Kitasatospora setae KM-6054.
